A KEGG organism pathway
Organism: Metallosphaera javensis (Prokaryotes > Archaea > Thermoproteota > Metallosphaera)
The steps and any description are KEGG's general ones. This genome's genes are matched to them by orthology.

Reaction sequence 1:
Step 1: UMP <=> UDP. ATP + UMP <=> ADP + UDP (R00158, EC 2.7.4.22). Catalysed by uridylate kinase: MjAS7_2892.
Step 2: UDP <=> UTP. ATP + UDP <=> ADP + UTP (R00156, EC 2.7.4.6). Catalysed by nucleoside-diphosphate kinase: MjAS7_0616.
Step 3: UTP => CTP. ATP + UTP + Ammonia <=> ADP + Orthophosphate + CTP (R00571, EC 6.3.4.2). Catalysed by CTP synthase: MjAS7_0814. Alternatively: ATP + UTP + L-Glutamine + H2O <=> ADP + Orthophosphate + CTP + L-Glutamate (R00573, EC 6.3.4.2). Catalysed by CTP synthase: MjAS7_0814.
Step 4: CTP <=> CDP. ATP + CDP <=> ADP + CTP (R00570, EC 2.7.4.6). Catalysed by nucleoside-diphosphate kinase: MjAS7_0616.

Reaction sequence 2:
Step 1: ADP => dADP. dADP + Thioredoxin disulfide + H2O <=> Thioredoxin + ADP (R02017, EC 1.17.4.1). Catalysed by ribonucleoside-diphosphate reductase alpha chain: MjAS7_2843; ribonucleoside-diphosphate reductase beta chain: MjAS7_2386.
Step 2: dADP => dATP. ATP + dADP <=> ADP + dATP (R01137, EC 2.7.4.6). Catalysed by nucleoside-diphosphate kinase: MjAS7_0616.
Step 3: New starting compound: GDP => dGDP. dGDP + Thioredoxin disulfide + H2O <=> GDP + Thioredoxin (R02019, EC 1.17.4.1). Catalysed by ribonucleoside-diphosphate reductase alpha chain: MjAS7_2843; ribonucleoside-diphosphate reductase beta chain: MjAS7_2386.
Step 4: dGDP => dGTP. ATP + dGDP <=> ADP + dGTP (R01857, EC 2.7.4.6). Catalysed by nucleoside-diphosphate kinase: MjAS7_0616.
Step 5: New starting compound: CDP => dCDP. dCDP + Thioredoxin disulfide + H2O <=> Thioredoxin + CDP (R02024, EC 1.17.4.1). Catalysed by ribonucleoside-diphosphate reductase alpha chain: MjAS7_2843; ribonucleoside-diphosphate reductase beta chain: MjAS7_2386.
Step 6: dCDP <=> dCTP. ATP + dCDP <=> ADP + dCTP (R02326, EC 2.7.4.6). Catalysed by nucleoside-diphosphate kinase: MjAS7_0616.
Step 7: New starting compound: UDP => dUDP. dUDP + Thioredoxin disulfide + H2O <=> Thioredoxin + UDP (R02018, EC 1.17.4.1). Catalysed by ribonucleoside-diphosphate reductase alpha chain: MjAS7_2843; ribonucleoside-diphosphate reductase beta chain: MjAS7_2386.
Step 8: dUDP <=> dUTP. ATP + dUDP <=> ADP + dUTP (R02331, EC 2.7.4.6). Catalysed by nucleoside-diphosphate kinase: MjAS7_0616.

Reaction sequence 3:
Step 1: L-Glutamine => Carbamoyl phosphate. 2 ATP + L-Glutamine + HCO3- + H2O <=> 2 ADP + Orthophosphate + L-Glutamate + Carbamoyl phosphate (R00575, EC 6.3.5.5). Catalysed by carbamoyl-phosphate synthase large subunit: MjAS7_0290; carbamoyl-phosphate synthase small subunit: MjAS7_0289.
Step 2: Carbamoyl phosphate => N-Carbamoyl-L-aspartate. Carbamoyl phosphate + L-Aspartate <=> Orthophosphate + N-Carbamoyl-L-aspartate (R01397, EC 2.1.3.2). Catalysed by aspartate carbamoyltransferase regulatory subunit: MjAS7_0264.
Step 3: N-Carbamoyl-L-aspartate <=> (S)-Dihydroorotate. (S)-Dihydroorotate + H2O <=> N-Carbamoyl-L-aspartate (R01993, EC 3.5.2.3). Catalysed by dihydroorotase: MjAS7_0262.
Step 4: (S)-Dihydroorotate <=> Orotate. (S)-Dihydroorotate + Fumarate <=> Orotate + Succinate (R01867, EC 1.3.98.1). Catalysed by dihydroorotate dehydrogenase (fumarate): MjAS7_0261.
Step 5: Orotate + 5-Phospho-alpha-D-ribose 1-diphosphate <=> Orotidine 5'-phosphate. Orotidine 5'-phosphate + Diphosphate <=> Orotate + 5-Phospho-alpha-D-ribose 1-diphosphate (R01870, EC 2.4.2.10). Catalysed by orotate phosphoribosyltransferase: MjAS7_0265.
Step 6: Orotidine 5'-phosphate => UMP. Orotidine 5'-phosphate <=> UMP + CO2 (R00965, EC 4.1.1.23). Catalysed by orotidine-5'-phosphate decarboxylase: MjAS7_0266.

Reaction sequence 4 (genes listed for only part of it):
Step 1: UDP => dUDP. Reaction R02018 (MjAS7_2843, MjAS7_2386), as in step 7 of reaction sequence 2.
Step 2: dUDP <=> dUTP. Reaction R02331 (MjAS7_0616), as in step 8 of reaction sequence 2.
Step 3: dUTP => dUMP. Reaction R02100. No gene is listed for this step.
Step 4: dUMP => dTMP. 5,10-Methylenetetrahydrofolate + dUMP + NADPH + H+ <=> Tetrahydrofolate + dTMP + NADP+ (R06613, EC 2.1.1.148). Catalysed by thymidylate synthase (FAD): MjAS7_0192.
Step 5: dTMP => dTDP. ATP + dTMP <=> ADP + dTDP (R02094, EC 2.7.4.9). Catalysed by dTMP kinase: MjAS7_0337, MjAS7_1834, MjAS7_1835.
Step 6: dTDP <=> dTTP. ATP + dTDP <=> ADP + dTTP (R02093, EC 2.7.4.6). Catalysed by nucleoside-diphosphate kinase: MjAS7_0616.

Further reactions:
Uracil => UMP. UMP + Diphosphate <=> Uracil + 5-Phospho-alpha-D-ribose 1-diphosphate (R00966, EC 2.4.2.9). Catalysed by uracil phosphoribosyltransferase: MjAS7_0613.
dUMP => dUDP. ATP + dUMP <=> ADP + dUDP (R02098, EC 2.7.4.9). Catalysed by dTMP kinase: MjAS7_0337, MjAS7_1834, MjAS7_1835.
CMP <=> CDP. ATP + CMP <=> ADP + CDP (R00512, EC 2.7.4.25). Catalysed by CMP/dCMP kinase: MjAS7_0708.
dCMP <=> dCDP. ATP + dCMP <=> ADP + dCDP (R01665, EC 2.7.4.25). Catalysed by CMP/dCMP kinase: MjAS7_0708.
2'-Deoxy-5-hydroxymethylcytidine-5'-diphosphate => 2'-Deoxy-5-hydroxymethylcytidine-5'-triphosphate. 2'-Deoxy-5-hydroxymethylcytidine-5'-diphosphate + ATP <=> 2'-Deoxy-5-hydroxymethylcytidine-5'-triphosphate + ADP (R00139, EC 2.7.4.6). Catalysed by nucleoside-diphosphate kinase: MjAS7_0616.
Deoxycytidine => Deoxyuridine. Deoxycytidine + H2O <=> Deoxyuridine + Ammonia (R02485, EC 3.5.4.5). Catalysed by cytidine deaminase: MjAS7_0612.
dCTP => dUTP. dCTP + H2O <=> dUTP + Ammonia (R02325, EC 3.5.4.13). Catalysed by dCTP deaminase: MjAS7_0734, MjAS7_2455.
Cytidine => Uridine. Cytidine + H2O <=> Uridine + Ammonia (R01878, EC 3.5.4.5). Catalysed by cytidine deaminase: MjAS7_0612.

Name of this pathway: Pyrimidine metabolism - Metallosphaera javensis
KEGG pathway mjn00240
Class: Metabolism > Nucleotide metabolism

Modules complete in this genome:
Pyrimidine ribonucleotide biosynthesis, UMP => UDP/UTP,CDP/CTP (M00052)
Deoxyribonucleotide biosynthesis, ADP/GDP/CDP/UDP => dATP/dGTP/dCTP/dUTP (M00053)
